Organism: Cafeteria roenbergensis. Proteins placed by automatic annotation (unreviewed entries).

Sub-pathway: L-serine from 3-phospho-D-glycerate
Step 1 of 3: phosphoglycerate dehydrogenase (EC 1.1.1.95). Genes: FNF29_05540 (A0A5A8CDG0), FNF29_03641 (A0A5A8CI71)
  (2R)-3-phosphoglycerate + NAD(+) = 3-phosphooxypyruvate + NADH + H(+) [RHEA:12641]

Not placed at a step:
Other members. Genes: FNF29_04169 (A0A5A8CG94)

Pathway: L-serine biosynthesis (amino-acid biosynthesis) in Cafeteria roenbergensis.
